Organism: Quercus lobata. Proteins placed by automatic annotation (unreviewed entries).

Member: long-chain-fatty-acid--CoA ligase (EC 6.2.1.3). Genes: LOC115975300 (A0A7N2KVH2), LOC115980112 (A0A7N2L3L4), LOC115967823 (A0A7N2N142), LOC115971060 (A0A7N2N2M7), QL06p003245 (A0A7N2R620)
  a long-chain fatty acid + ATP + CoA = a long-chain fatty acyl-CoA + AMP + diphosphate [RHEA:15421]
Other members. Genes: LOC115957451 (A0A7N2M934), LOC115956364 (A0A7N2M9E6), QL09p032903 (A0A7N2MJQ7), LOC115963403 (A0A7N2MTZ2), LOC115964188 (A0A7N2RBW4)

Pathway: fatty acid metabolism (lipid metabolism) in Quercus lobata.
